One subsystem of EMBL GEMs Dyella japonica UNC79MFTsu3 2, a genome-scale metabolic model of Dyella japonica UNC79MFTsu3 2: 41 reactions and 22 genes.
The model file names no subsystems; reactions are grouped by the subsystem or pathway that their identifiers have in BiGG, VMH, KEGG or MetaCyc, so a group may be only a fragment of its pathway.

- Acetoacetate [extracellular space] + H+ [extracellular space] <=> Acetoacetate [cytosol] + H+ [cytosol]. Acetoacetate transport via proton symport, encoded by WP_081805021.1.
- Acetaldehyde [extracellular space] <=> Acetaldehyde [cytosol]. Acetaldehyde reversible transport, spontaneous (no gene).
- 2-Oxoglutarate [extracellular space] + H+ [extracellular space] <=> 2-Oxoglutarate [cytosol] + H+ [cytosol]. 2 oxoglutarate reversible transport via symport, encoded by WP_026634672.1.
- L-Arginine [extracellular space] + H+ [extracellular space] => L-Arginine [cytosol] + H+ [cytosol]. L arganine reversible transport via proton symport, encoded by WP_026634538.1 or (WP_026634537.1 and WP_026634538.1).
- L-Arginine [extracellular space] <=> L-Arginine [cytosol]. ARGtiDF, encoded by WP_026635608.1.
- L-Aspartate [extracellular space] + 2 H+ [extracellular space] => L-Aspartate [cytosol] + 2 H+ [cytosol]. Aspartate transport via proton symport (2 H), encoded by WP_026633057.1.
- Butyrate (n-C4:0) [extracellular space] + H+ [extracellular space] <=> Butyrate (n-C4:0) [cytosol] + H+ [cytosol]. Butyrate transport via proton symport, reversible, encoded by WP_081805021.1.
- Benzoate [extracellular space] <=> Benzoate [cytosol]. Benzoate transport (diffusion), spontaneous (no gene).
- Choline [extracellular space] + H+ [extracellular space] <=> Choline [cytosol] + H+ [cytosol]. Choline transport via proton symport, no gene assigned.
- CO2 [extracellular space] <=> CO2 [cytosol]. CO2 transporter via diffusion, spontaneous (no gene).
- ATP [cytosol] + H2O [cytosol] + Deoxyribose [extracellular space] => ADP [cytosol] + H+ [cytosol] + Phosphate [cytosol] + Deoxyribose [cytosol]. Deoxyribose transport via ABC system, no gene assigned.
- Ethanolamine [extracellular space] <=> Ethanolamine [cytosol]. Ethanolamine transport via diffusion  extracellular, no gene assigned.
- L-Fucose [extracellular space] + H+ [extracellular space] <=> L-Fucose [cytosol] + H+ [cytosol]. L-fucose transport via proton symport, encoded by WP_026636322.1.
- Fumarate [extracellular space] + 2 H+ [extracellular space] => Fumarate [cytosol] + 2 H+ [cytosol]. Fumarate transport via proton symport (2 H), encoded by WP_026633057.1.
- D-Glucose [extracellular space] + H+ [extracellular space] => D-Glucose [cytosol] + H+ [cytosol]. D-glucose transport in via proton symport, encoded by WP_026633680.1 or WP_035323785.1.
- Glycerol [cytosol] <=> Glycerol [extracellular space]. Glycerol transport via channel, encoded by WP_035324195.1.
- H2O [extracellular space] <=> H2O [cytosol]. H2O transport via diffusion, encoded by WP_026636447.1 (can also be spontaneous).
- Hydrogen sulfide [extracellular space] <=> Hydrogen sulfide [cytosol]. H2St, spontaneous (no gene).
- H+ [extracellular space] + Potassium [extracellular space] => H+ [cytosol] + Potassium [cytosol]. Potassium reversible transport  via proton symport, encoded by WP_026633250.1 or WP_026636229.1.
- H+ [extracellular space] + Lactose [extracellular space] <=> H+ [cytosol] + Lactose [cytosol]. Lactose transport via proton symport, no gene assigned.
- H+ [extracellular space] + L-Lactate [extracellular space] <=> H+ [cytosol] + L-Lactate [cytosol]. L lactate reversible transport via proton symport, encoded by WP_051548663.1.
- L-Lysine [extracellular space] <=> L-Lysine [cytosol]. LYStiDF, encoded by WP_026635608.1.
- 2 H+ [extracellular space] + L-Malate [extracellular space] => 2 H+ [cytosol] + L-Malate [cytosol]. Malate transport via proton symport (2 H), encoded by WP_026633057.1.
- H+ [extracellular space] + Melibiose [extracellular space] => H+ [cytosol] + Melibiose [cytosol]. Melibiose transport in via symport, no gene assigned.
- Sodium [cytosol] + H+ [extracellular space] => H+ [cytosol] + Sodium [extracellular space]. Sodium proton antiporter  HNA is 11, encoded by WP_026634035.1.
- Ammonium [extracellular space] <=> Ammonium [cytosol]. Ammonia reversible transport, spontaneous (no gene).
- H2O [cytosol] + NMN [extracellular space] => H+ [cytosol] + Nicotinamide [cytosol] + Alpha-D-Ribose 5-phosphate [cytosol]. NMN transport via NMN glycohydrolase (EC 3.2.2.14), no gene assigned.
- O2 [extracellular space] <=> O2 [cytosol]. O2 transport  diffusion, spontaneous (no gene).
- H+ [extracellular space] + Phosphate [extracellular space] <=> H+ [cytosol] + Phosphate [cytosol]. Phosphate reversible transport via symport, encoded by WP_026636797.1.
- Sodium [extracellular space] + (R)-Pantothenate [extracellular space] <=> Sodium [cytosol] + (R)-Pantothenate [cytosol]. Pantothenate sodium symporter, encoded by WP_051548523.1.
- H+ [extracellular space] + L-Proline [extracellular space] <=> H+ [cytosol] + L-Proline [cytosol]. L proline reversible transport via proton symport, encoded by WP_026634276.1 or WP_026634672.1.
- Pyridoxine [extracellular space] <=> Pyridoxine [cytosol]. Pyridoxine transport via diffusion, no gene assigned.
- H+ [extracellular space] + Pyruvate [extracellular space] <=> H+ [cytosol] + Pyruvate [cytosol]. Pyruvate transport in via proton symport, encoded by WP_051548663.1.
- 2 Sodium [extracellular space] + Sulfate [extracellular space] => 2 Sodium [cytosol] + Sulfate [cytosol]. SO4t4 2, encoded by WP_035322407.1.
- Spermidine [cytosol] + H+ [extracellular space] => H+ [cytosol] + Spermidine [extracellular space]. Spermidine transport out via proton antiport, encoded by WP_051548595.1.
- 2 H+ [extracellular space] + Succinate [extracellular space] => 2 H+ [cytosol] + Succinate [cytosol]. Succinate transport via proton symport (2 H), encoded by WP_026633057.1.
- Urea [extracellular space] <=> Urea [cytosol]. Urea transport via facilitate diffusion, no gene assigned.
- H+ [extracellular space] + Uridine [extracellular space] => H+ [cytosol] + Uridine [cytosol]. Uridine transport in via proton symport, encoded by WP_026633750.1.
- H+ [extracellular space] + Xanthosine [extracellular space] <=> H+ [cytosol] + Xanthosine [cytosol]. Xanthosine transport in via proton symport, encoded by WP_026633750.1.
- Ornithine [extracellular space] <=> Ornithine [cytosol]. Ornithine transport via diffusion, encoded by WP_026635608.1.
- Ornithine [cytosol] + Putrescine [extracellular space] <=> Putrescine [cytosol] + Ornithine [extracellular space]. Putrescine/ornithine antiporter, encoded by WP_026633880.1.

Subsystem: Transport, extracellular